Purine nucleoside salvage in Colius striatus

Class: Purine metabolism. Proteins placed by automatic annotation (unreviewed entries).

Member: purine-nucleoside phosphorylase (EC 2.4.2.1). Genes: N325_07014 (A0A091JUG2)
  guanosine + phosphate = alpha-D-ribose 1-phosphate + guanine [RHEA:13233]
  inosine + phosphate = alpha-D-ribose 1-phosphate + hypoxanthine [RHEA:27646]
  2'-deoxyguanosine + phosphate = 2-deoxy-alpha-D-ribose 1-phosphate + guanine [RHEA:27738]
  2'-deoxyinosine + phosphate = 2-deoxy-alpha-D-ribose 1-phosphate + hypoxanthine [RHEA:27750]
